Organism: Komagataella phaffii CBS 7435. Proteins placed by automatic annotation (unreviewed entries).

Member: thymidylate synthase (EC 2.1.1.45). Genes: CDC21 (PP7435_Chr3-0174, F2QUR8)
  dUMP + (6R)-5,10-methylene-5,6,7,8-tetrahydrofolate = 7,8-dihydrofolate + dTMP [RHEA:12104]

Pathway: dTTP biosynthesis (pyrimidine metabolism) in Komagataella phaffii CBS 7435.
